A KEGG organism pathway
Organism: Citrobacter amalonaticus Y19 (Prokaryotes > Bacteria > Enterobacteria > Citrobacter)
Derived from the reference map by orthology, which does not show that the pathway is active here.

Reactions:
- Daidzin => Daidzein. Daidzin + H2O <=> Daidzein + beta-D-Glucose (R13051, EC 3.2.1.21). Catalysed by beta-glucosidase: F384_11380; beta-glucosidase: F384_22790.
- Genistin => Genistein. Genistin + H2O <=> Genistein + beta-D-Glucose (R13052, EC 3.2.1.21). Catalysed by beta-glucosidase: F384_11380; beta-glucosidase: F384_22790.
- Isoquercitrin => Quercetin. Isoquercitrin + H2O <=> Quercetin + beta-D-Glucose (R13065, EC 3.2.1.21). Catalysed by beta-glucosidase: F384_11380; beta-glucosidase: F384_22790.
- Naringenin 7-O-beta-D-glucoside => Naringenin. Naringenin 7-O-beta-D-glucoside + H2O <=> Naringenin + beta-D-Glucose (R13081, EC 3.2.1.21). Catalysed by beta-glucosidase: F384_11380; beta-glucosidase: F384_22790.

This pathway is Degradation of flavonoids - Citrobacter amalonaticus Y19.
KEGG pathway cama00946
Class: Metabolism > Biosynthesis of other secondary metabolites

Flavonoids are polyphenolic compounds with the C6-C3-C6 skeleton structure. Natural flavonoids, including their O-glycoside and C-glycoside forms, are synthesized as plant secondary metabolites and thus ubiquitously found in foods of plant origin. Because of the potential health benefits of dietary flavonoids, there has been much interest in characterizing the involvement of gut microbiome and identifying key metabolites and their interactions. For example, equol metabolized from soy products is known to have estrogenic activity.
